Starch and sucrose metabolism in Ferrimonas marina DSM 16917
Subsystem of EMBL GEMs Ferrimonas marina DSM 16917, a genome-scale metabolic model of Ferrimonas marina DSM 16917. It holds 3 reactions and 4 genes.
The model file names no subsystems; reactions are grouped by the subsystem or pathway that their identifiers have in BiGG, VMH, KEGG or MetaCyc, so a group may be only a fragment of its pathway.

reaction | equation | compartment | EC | gene rule | PMID
BGLA: Beta-glucosidase | H2O + Cellobiose → 2 D-Glucose | cytosol | 3.2.1.74 | WP_067664842.1 or WP_082766635.1 | -
MALT: Alpha glucosidase | H2O + Maltose → 2 D-Glucose | cytosol | 3.2.1.20 | WP_067656653.1 | -
MPL: Maltose phosphorylase | Maltose + Phosphate → D-Glucose + Beta D Glucose 1 phosphate | cytosol | 2.4.1.8 | WP_067656651.1 | -